L-lysine biosynthesis via DAP pathway in Clostridium thermosuccinogenes

Class: Amino-acid biosynthesis. Proteins placed by automatic annotation (unreviewed entries).

Sub-pathway: (S)-tetrahydrodipicolinate from L-aspartate
Step 1 of 4: aspartate kinase (EC 2.7.2.4). Genes: CDQ84_00330 (A0A2K2FN15)
  L-aspartate + ATP = 4-phospho-L-aspartate + ADP [RHEA:23776]
Step 2 of 4: aspartate-semialdehyde dehydrogenase (EC 1.2.1.11). Genes: asd (CDQ84_16320, A0A2K2FAM6)
  L-aspartate 4-semialdehyde + phosphate + NADP(+) = 4-phospho-L-aspartate + NADPH + H(+) [RHEA:24284]
Step 3 of 4: 4-hydroxy-tetrahydrodipicolinate synthase (EC 4.3.3.7). Genes: dapA (CDQ84_16315, A0A2K2F8K4)
  L-aspartate 4-semialdehyde + pyruvate = (2S,4S)-4-hydroxy-2,3,4,5-tetrahydrodipicolinate + H2O + H(+) [RHEA:34171]
Step 4 of 4: 4-hydroxy-tetrahydrodipicolinate reductase (EC 1.17.1.8). Genes: dapB (CDQ84_16310, A0A2K2F8K3)
  (S)-2,3,4,5-tetrahydrodipicolinate + NAD(+) + H2O = (2S,4S)-4-hydroxy-2,3,4,5-tetrahydrodipicolinate + NADH + H(+) [RHEA:35323]
  (S)-2,3,4,5-tetrahydrodipicolinate + NADP(+) + H2O = (2S,4S)-4-hydroxy-2,3,4,5-tetrahydrodipicolinate + NADPH + H(+) [RHEA:35331]
Step 4 of 4: 4-hydroxy-tetrahydrodipicolinate reductase (EC 1.17.1.8). Genes: dapB (CDQ84_08435, A0A2K2FF94)
  (S)-2,3,4,5-tetrahydrodipicolinate + NADP(+) + H2O = (2S,4S)-4-hydroxy-2,3,4,5-tetrahydrodipicolinate + NADPH + H(+) [RHEA:35331]
  (S)-2,3,4,5-tetrahydrodipicolinate + NAD(+) + H2O = (2S,4S)-4-hydroxy-2,3,4,5-tetrahydrodipicolinate + NADH + H(+) [RHEA:35323]

Sub-pathway: DL-2,6-diaminopimelate from (S)-tetrahydrodipicolinate
Step 1 of 1: diaminopimelate dehydrogenase (EC 1.4.1.16). Genes: CDQ84_01720 (A0A2K2F4A5)
  meso-2,6-diaminopimelate + NADP(+) + H2O = (S)-2-amino-6-oxoheptanedioate + NH4(+) + NADPH + H(+) [RHEA:13561]

Sub-pathway: LL-2,6-diaminopimelate from (S)-tetrahydrodipicolinate (aminotransferase route)
Step 1 of 1: LL-diaminopimelate aminotransferase (EC 2.6.1.83). Genes: dapL (CDQ84_14245, A0A2K2FDP4)
  (2S,6S)-2,6-diaminopimelate + 2-oxoglutarate = (S)-2,3,4,5-tetrahydrodipicolinate + L-glutamate + H2O + H(+) [RHEA:23988]

Sub-pathway: DL-2,6-diaminopimelate from LL-2,6-diaminopimelate
Step 1 of 1: diaminopimelate epimerase (EC 5.1.1.7). Genes: dapF (CDQ84_14250, A0A2K2FA72)
  (2S,6S)-2,6-diaminopimelate = meso-2,6-diaminopimelate [RHEA:15393]

Sub-pathway: L-lysine from DL-2,6-diaminopimelate
Step 1 of 1: diaminopimelate decarboxylase (EC 4.1.1.20). Genes: lysA (CDQ84_08210, A0A2K2FFP4)
  meso-2,6-diaminopimelate + H(+) = L-lysine + CO2 [RHEA:15101]
